Organism: Moritella viscosa, genome GCA_000953735.1 (Gammaproteobacteria); 10 of 12 orthologous groups of one pathway present.

- MenF, Isochorismate synthase (COG1169; EC 5.4.4.2): MVIS_2787 (CED60710.1, 463 aa)
  chorismate = isochorismate
- MenD, 2-succinyl-5-enolpyruvyl-6-hydroxy-3-cyclohexene-1-carboxylate synthase (COG1165; EC 2.2.1.9): MVIS_2786 (CED60709.1, 645 aa)
  isochorismate + 2-oxoglutarate + H(+) = 5-enolpyruvoyl-6-hydroxy-2-succinyl-cyclohex-3-ene-1-carboxylate + CO2
- MenH, 2-succinyl-6-hydroxy-2,4-cyclohexadiene-1-carboxylate synthase (COG0596; EC 4.2.99.20): MVIS_0099 (CED58137.1, 324 aa), MVIS_0483 (CED58513.1, 266 aa), MVIS_0682 (CED58711.1, 335 aa), MVIS_1539 (CED59523.1, 272 aa), MVIS_2212 (CED60166.1, 408 aa), MVIS_2273 (CED60221.1, 289 aa), MVIS_2285 (CED60233.1, 256 aa), MVIS_2288 (CED60236.1, 315 aa), MVIS_2612 (CED60549.1, 272 aa), MVIS_2711 (CED60641.1, 467 aa), MVIS_2785 (CED60708.1, 298 aa), MVIS_3064 (CED60981.1, 255 aa), MVIS_3090 (CED61007.1, 311 aa), MVIS_4266 (CED62143.1, 278 aa), MVIS_4364 (CED62241.1, 288 aa)
  5-enolpyruvoyl-6-hydroxy-2-succinyl-cyclohex-3-ene-1-carboxylate = (1R,6R)-6-hydroxy-2-succinyl-cyclohexa-2,4-diene-1-carboxylate + pyruvate
- MenC, O-succinylbenzoate synthase (COG1441; EC 4.2.1.113): MVIS_2783 (CED60706.1, 408 aa)
  (1R,6R)-6-hydroxy-2-succinyl-cyclohexa-2,4-diene-1-carboxylate = 2-succinylbenzoate + H2O
- MenE/FadK, O-succinylbenzoic acid-CoA ligase (COG0318; EC 6.2.1.26): MVIS_1405 (CED59396.1, 551 aa), MVIS_1464 (CED59449.1, 532 aa), MVIS_1673 (CED59647.1, 544 aa), MVIS_1760 (CED59733.1, 557 aa), MVIS_2069 (CED60032.1, 603 aa), MVIS_2272 (CED60220.1, 552 aa), MVIS_2782 (CED60705.1, 511 aa)
  2-succinylbenzoate + ATP + CoA = 2-succinylbenzoyl-CoA + AMP + diphosphate
- MenB, 1,4-dihydroxy-2-naphthoyl-CoA synthase (COG0447; EC 4.1.3.36): MVIS_2784 (CED60707.1, 288 aa)
  2-succinylbenzoyl-CoA + H(+) = 1,4-dihydroxy-2-naphthoyl-CoA + H2O
- FadM, 1,4-dihydroxy-2-naphthoyl-CoA hydrolase (COG0824; EC 3.1.2.28): MVIS_0649 (CED58678.1, 153 aa), MVIS_1013 (CED59019.1, 179 aa), MVIS_1496 (CED59481.1, 142 aa), MVIS_2081 (CED60044.1, 133 aa), MVIS_3083 (CED61000.1, 139 aa), MVIS_3124 (CED61041.1, 182 aa)
  1,4-dihydroxy-2-naphthoyl-CoA + H2O = 1,4-dihydroxy-2-naphthoate + CoA + H(+)
- MenA, 1,4-dihydroxy-2-naphthoate polyprenyltransferase (COG1575; EC 2.5.1.74): MVIS_1331 (CED59323.1, 288 aa)
  an all-trans-polyprenyl diphosphate + 1,4-dihydroxy-2-naphthoate + H(+) = a 2-demethylmenaquinol + CO2 + diphosphate
- Add, 6-amino-6-deoxyfutalosine deaminase (COG1816; EC 3.5.4.40): MVIS_2187 (CED60143.1, 335 aa), MVIS_2960 (CED60878.1, 331 aa)
  6-amino-6-deoxyfutalosine + H2O + H(+) = futalosine + NH4(+)
- MtnN, Futalosine hydrolase (COG0775; EC 3.2.2.26): MVIS_3510 (CED61416.1, 231 aa)
  futalosine + H2O = dehypoxanthine futalosine + hypoxanthine
Not found in this genome: MqnA (COG1427), MqnD (COG2107)

Pathway or system: Menaquinone biosynthesis.
